Organism: Coffea canephora
Source: MapMan bin assignment (PLAZA 5.0)

Genes assigned to this bin (1):
- Cc06_g20180

MapMan bin: Multi-process regulation > UPR (Unfolded Protein Response) signalling > S1P/S2P-bZIP17/28 pathway > transcription factor (bZIP17/28)
Identifier: 27.11.2.3
Parent bin: Multi-process regulation > UPR (Unfolded Protein Response) signalling > S1P/S2P-bZIP17/28 pathway
